Organism: Gemmobacter megaterium. Proteins placed by automatic annotation (unreviewed entries).

Sub-pathway: phenylpyruvate from prephenate
Step 1 of 1: prephenate dehydratase (EC 4.2.1.51). Genes: SAMN05421774_10548 (A0A1N7P8W5)
  prephenate + H(+) = 3-phenylpyruvate + CO2 + H2O [RHEA:21648]

Pathway: L-phenylalanine biosynthesis (amino-acid biosynthesis) in Gemmobacter megaterium.
